Organism: Zymoseptoria tritici IPO323. Proteins placed by automatic annotation (unreviewed entries).

Other members. Genes: MYCGRDRAFT_38178 (F9X5K6), MgXBX3 (MYCGRDRAFT_71284, F9X940), MgXYL1 (MYCGRDRAFT_60105, F9XDM7)

Pathway: xylan degradation (glycan degradation) in Zymoseptoria tritici IPO323.
